IMP biosynthesis via de novo pathway in Chryseobacterium soldanellicola

Class: Purine metabolism. Proteins placed by automatic annotation (unreviewed entries).

Sub-pathway: IMP from 5-formamido-1-(5-phospho-D-ribosyl)imidazole-4-carboxamide
Step 1 of 1: IMP cyclohydrolase (EC 3.5.4.10); phosphoribosylaminoimidazolecarboxamide formyltransferase (EC 2.1.2.3). Genes: purH (SAMN05421664_0148, A0A1H0XPL1)
  IMP + H2O = 5-formamido-1-(5-phospho-D-ribosyl)imidazole-4-carboxamide [RHEA:18445]
  (6R)-10-formyltetrahydrofolate + 5-amino-1-(5-phospho-beta-D-ribosyl)imidazole-4-carboxamide = 5-formamido-1-(5-phospho-D-ribosyl)imidazole-4-carboxamide + (6S)-5,6,7,8-tetrahydrofolate [RHEA:22192]

Sub-pathway: N(1)-(5-phospho-D-ribosyl)glycinamide from 5-phospho-alpha-D-ribose 1-diphosphate
Step 1 of 2: amidophosphoribosyltransferase (EC 2.4.2.14). Genes: purF (SAMN05421664_3620, A0A1H1GEF7)
  5-phospho-beta-D-ribosylamine + L-glutamate + diphosphate = 5-phospho-alpha-D-ribose 1-diphosphate + L-glutamine + H2O [RHEA:14905]
Step 2 of 2: phosphoribosylamine--glycine ligase (EC 6.3.4.13). Genes: purD (SAMN05421664_0147, A0A1H0XPZ5)
  5-phospho-beta-D-ribosylamine + glycine + ATP = N(1)-(5-phospho-beta-D-ribosyl)glycinamide + ADP + phosphate + H(+) [RHEA:17453]

Sub-pathway: N(2)-formyl-N(1)-(5-phospho-D-ribosyl)glycinamide from N(1)-(5-phospho-D-ribosyl)glycinamide (10-formyl THF route)
Step 1 of 1: phosphoribosylglycinamide formyltransferase 1 (EC 2.1.2.2). Genes: purN (SAMN05421664_0149, A0A1H0XPK6)
  N(1)-(5-phospho-beta-D-ribosyl)glycinamide + (6R)-10-formyltetrahydrofolate = N(2)-formyl-N(1)-(5-phospho-beta-D-ribosyl)glycinamide + (6S)-5,6,7,8-tetrahydrofolate + H(+) [RHEA:15053]

Sub-pathway: 5-amino-1-(5-phospho-D-ribosyl)imidazole from N(2)-formyl-N(1)-(5-phospho-D-ribosyl)glycinamide
Step 2 of 2: phosphoribosylformylglycinamidine cyclo-ligase (EC 6.3.3.1). Genes: purM (SAMN05421664_0151, A0A1H0XPN7)
  2-formamido-N(1)-(5-O-phospho-beta-D-ribosyl)acetamidine + ATP = 5-amino-1-(5-phospho-beta-D-ribosyl)imidazole + ADP + phosphate + H(+) [RHEA:23032]

Sub-pathway: 5-amino-1-(5-phospho-D-ribosyl)imidazole-4-carboxylate from 5-amino-1-(5-phospho-D-ribosyl)imidazole (N5-CAIR route)
Step 1 of 2: 5-(carboxyamino)imidazole ribonucleotide synthase (EC 6.3.4.18). Genes: purK (SAMN05421664_2144, A0A1H1CVV3)
  5-amino-1-(5-phospho-beta-D-ribosyl)imidazole + hydrogencarbonate + ATP = 5-carboxyamino-1-(5-phospho-D-ribosyl)imidazole + ADP + phosphate + 2 H(+) [RHEA:19317]
Step 2 of 2: 5-(carboxyamino)imidazole ribonucleotide mutase (EC 5.4.99.18). Genes: purE (SAMN05421664_2142, A0A1H1CV39)
  5-carboxyamino-1-(5-phospho-D-ribosyl)imidazole + H(+) = 5-amino-1-(5-phospho-D-ribosyl)imidazole-4-carboxylate [RHEA:13193]

Sub-pathway: 5-amino-1-(5-phospho-D-ribosyl)imidazole-4-carboxamide from 5-amino-1-(5-phospho-D-ribosyl)imidazole-4-carboxylate
Step 1 of 2: phosphoribosylaminoimidazolesuccinocarboxamide synthase (EC 6.3.2.6). Genes: purC (SAMN05421664_3622, A0A1H1GEJ2)
  5-amino-1-(5-phospho-D-ribosyl)imidazole-4-carboxylate + L-aspartate + ATP = (2S)-2-[5-amino-1-(5-phospho-beta-D-ribosyl)imidazole-4-carboxamido]succinate + ADP + phosphate + 2 H(+) [RHEA:22628]
Step 2 of 2: adenylosuccinate lyase (EC 4.3.2.2). Genes: SAMN05421664_3128 (A0A1H1FLC8)
  (2S)-2-[5-amino-1-(5-phospho-beta-D-ribosyl)imidazole-4-carboxamido]succinate = 5-amino-1-(5-phospho-beta-D-ribosyl)imidazole-4-carboxamide + fumarate [RHEA:23920]
  N(6)-(1,2-dicarboxyethyl)-AMP = fumarate + AMP [RHEA:16853]
